Gut microbiome atlas model msp_1236: Galactose metabolism
Organism: unclassified Lachnoclostridium (metagenomic species pangenome msp_1236)
15 reactions.
The model file names no subsystems; reactions are grouped by the subsystem or pathway that their identifiers have in BiGG, VMH, KEGG or MetaCyc, so a group may be only a fragment of its pathway.

reaction | equation | compartment | EC | gene rule | PMID
UDPglucose 4-epimerase | UDP-glucose <=> UDP-galactose | cytosol | 5.1.3.2 | - | -
UDP-D-galactopyranose furanomutase | UDP-galactose <=> UDP-D-galacto-1,4-furanose | cytosol | 5.4.99.9 | - | -
UDPglucose:alpha-D-galactose-1-phosphate uridylyltransferase | UDP-glucose + D-Galactose 1-phosphate <=> UDP-galactose + Glucose-1-phosphate | cytosol | 2.7.7.12 | - | -
Galactosylglycerol galactohydrolase | H2O + Galactosylglycerol => Glycerol + Galactose | cytosol | 3.2.1.22 | - | -
ATP:D-galactose 1-phosphotransferase | ATP + Galactose => ADP + D-Galactose 1-phosphate | cytosol | 2.7.1.6 | - | -
1-alpha-D-Galactosyl-myo-inositol galactohydrolase | H2O + Galactinol => Galactose + L-Inositol | cytosol | 3.2.1.22 | - | -
Epimelibiose galactohydrolase | H2O + Epimelibiose => Galactose + D-Mannose | cytosol | 3.2.1.22 | - | -
Melibiitol galactohydrolase | H2O + Melibiitol => Galactose + Sorbitol | cytosol | 3.2.1.22 | - | -
D-Galactose 6-phosphate ketol-isomerase | 6-Phospho-D-galactose <=> D-Tagatose 6-phosphate | cytosol | 5.3.1.26 | - | -
ATP:D-tagatose-6-phosphate 1-phosphotransferase | ATP + D-Tagatose 6-phosphate => ADP + D-Tagatose 1,6-biphosphate | cytosol | 2.7.1.11, 2.7.1.144, 2.7.1.145, 2.7.1.56 | - | -
a-galactosidase (stachyose) | H2O + Stachyose => Galactose + Melitose | cytosol | 3.2.1.22 | - | -
Raffinose galactohydrolase | H2O + Melitose => Sucrose + Galactose | cytosol | 3.2.1.22 | - | -
alpha-D-Glucoside glucohydrolase | H2O + Sucrose => D-Glucose + D-Fructose | cytosol | 3.2.1.20, 3.2.1.26, 3.2.1.48 | - | -
rxn03838 | H2O + Manninotriose => Galactose + Melibiose | cytosol | 3.2.1.22 | - | -
alpha-D-Glucoside glucohydrolase | H2O + Melibiose => D-Glucose + Galactose | cytosol | 3.2.1.20, 3.2.1.22 | - | -